# Secondary metabolism > terpenoids > carotenoid biosynthesis > xanthophylls > carotenoid hydroxylase activities > carotenoid beta-ring hydroxylase (LUT5)

Organism: Micromonas commoda
Source: MapMan bin assignment (PLAZA 5.0)

Genes assigned to this bin (1):
- MCO16G584

Identifier: 9.1.6.2.1.2
Parent bin: Secondary metabolism > terpenoids > carotenoid biosynthesis > xanthophylls > carotenoid hydroxylase activities
